A KEGG organism pathway
Organism: Acidimicrobium ferrooxidans (Prokaryotes > Bacteria > Actinomycetota > Acidimicrobium)
The steps and any description are KEGG's general ones. This genome's genes are matched to them by orthology.
Only part of this genome's gene assignments is listed here.

## Reactions
* 2-Hydroxy-2,4-pentadienoate => 4-Hydroxy-2-oxopentanoate. 2-Hydroxy-2,4-pentadienoate + H2O <=> 4-Hydroxy-2-oxopentanoate (R02601, EC 4.2.1.80). Catalysed by 2-keto-4-pentenoate hydratase: Afer_1182.

Name of this pathway: Xylene degradation - Acidimicrobium ferrooxidans
KEGG pathway afo00622
Class: Metabolism > Xenobiotics biodegradation and metabolism
